Organism: Kroppenstedtia eburnea. Proteins placed by automatic annotation (unreviewed entries).

Sub-pathway: spermidine from putrescine
Step 1 of 1: spermidine synthase (EC 2.5.1.16). Genes: speE (SAMN05421790_102149, A0A1N7JIS6), speE (SAMN05421790_10857, A0A1N7N949)
  S-adenosyl 3-(methylsulfanyl)propylamine + putrescine = S-methyl-5'-thioadenosine + spermidine + H(+) [RHEA:12721]

Pathway: spermidine biosynthesis (amine and polyamine biosynthesis) in Kroppenstedtia eburnea.
